L-threonine biosynthesis in Streptomyces pristinaespiralis ATCC 25486

Class: Amino-acid biosynthesis. Proteins placed by automatic annotation (unreviewed entries).

Sub-pathway: L-threonine from L-aspartate
Step 1 of 5: aspartate kinase (EC 2.7.2.4). Genes: SSDG_02121 (B5HA41)
  L-aspartate + ATP = 4-phospho-L-aspartate + ADP [RHEA:23776]
Step 2 of 5: aspartate-semialdehyde dehydrogenase (EC 1.2.1.11). Genes: asd (SSDG_02802, B5HDI9), asd (SSDG_05621, B5HKD2)
  L-aspartate 4-semialdehyde + phosphate + NADP(+) = 4-phospho-L-aspartate + NADPH + H(+) [RHEA:24284]
Step 3 of 5: homoserine dehydrogenase (EC 1.1.1.3). Genes: SSDG_01718 (B5H988)
  L-homoserine + NAD(+) = L-aspartate 4-semialdehyde + NADH + H(+) [RHEA:15757]
  L-homoserine + NADP(+) = L-aspartate 4-semialdehyde + NADPH + H(+) [RHEA:15761]
Step 4 of 5: homoserine kinase (EC 2.7.1.39). Genes: thrB (SSDG_01720, B5H990)
  L-homoserine + ATP = O-phospho-L-homoserine + ADP + H(+) [RHEA:13985]
Step 5 of 5: threonine synthase (EC 4.2.3.1). Genes: SSDG_01719 (B5H989)
  O-phospho-L-homoserine + H2O = L-threonine + phosphate [RHEA:10840]
